Proline degradation in Photobacterium profundum SS9

Genome GCF_000196255.1 (Gammaproteobacteria); 2 of 2 orthologous groups present.

- AdhE, Succinate-semialdehyde dehydrogenase (COG1012; EC 1.2.1.16): PBPR_RS00675 (WP_011216949.1, 477 aa), PBPR_RS01490 (WP_011217104.1, 485 aa), PBPR_RS05595 (WP_011217847.1, 901 aa), PBPR_RS19885 (WP_011220395.1, 506 aa), PBPR_RS20780 (WP_011220560.1, 502 aa), PBPR_RS21610 (WP_011220727.1, 482 aa), PBPR_RS22730 (WP_011220939.1, 469 aa), PBPR_RS24020 (WP_041395168.1, 497 aa), PBPR_RS26730 (WP_011221660.1, 446 aa)
  (1) succinate semialdehyde + NADP(+) + H2O = succinate + NADPH + 2 H(+). (2) succinate semialdehyde + NAD(+) + H2O = succinate + NADH + 2 H(+)
- PutA, Proline dehydrogenase (COG0506; EC 1.5.5.2): PBPR_RS28520 (WP_011221978.1, 1041 aa)
  L-proline + a quinone = (S)-1-pyrroline-5-carboxylate + a quinol + H(+)
